Organism: Ostreococcus lucimarinus
Source: MapMan bin assignment (Mercator4 X4, Ensembl Plants 39)

Genes assigned to this bin (1):
- OSTLU_45419 (hypothetical protein)

MapMan bin: Protein degradation > peptide tagging > Ubiquitin (UBQ)-anchor addition (ubiquitylation) > UBQ-ligase E3 activities > Cullin-based ubiquitylation complexes > CUL4-DDB1 ubiquitination complexes > CUL4 scaffold component
Identifier: 19.4.1.5.4.3.1
Parent bin: Protein degradation > peptide tagging > Ubiquitin (UBQ)-anchor addition (ubiquitylation) > UBQ-ligase E3 activities > Cullin-based ubiquitylation complexes > CUL4-DDB1 ubiquitination complexes
